Organism: Elaeis guineensis
Source: MapMan bin assignment (PLAZA 5.0)

Genes assigned to this bin (5):
p5.00_sc00087_p0056, p5.00_sc00087_p0058, p5.00_sc00087_p0057, p5.00_sc00117_p0019, p5.00_sc00111_p0006

MapMan bin: RNA processing > RNA 3'-end processing > mRNA polyadenylation > Cleavage Factor I (CF-Im) complex > component CPFS6/CFIm68
Identifier: 16.3.1.4.2
Parent bin: RNA processing > RNA 3'-end processing > mRNA polyadenylation > Cleavage Factor I (CF-Im) complex
